MapMan bin: Protein biosynthesis > organelle machinery > mitochondrial ribosome biogenesis > large ribosomal subunit proteome > component bL36m
Species: Marchantia polymorpha
Database: MapMan bin assignment (MapMan store resource 538)
Identifier: 17.6.1.2.30
Parent bin: Protein biosynthesis > organelle machinery > mitochondrial ribosome biogenesis > large ribosomal subunit proteome

Genes assigned to this bin (1):
- mapoly0008s0076
